L-serine biosynthesis in Mesorhizobium amorphae CCNWGS0123

Class: Amino-acid biosynthesis. Proteins placed by automatic annotation (unreviewed entries).

Sub-pathway: L-serine from 3-phospho-D-glycerate
Step 1 of 3: phosphoglycerate dehydrogenase (EC 1.1.1.95). Genes: MEA186_14502 (G6YAC8)
  (2R)-3-phosphoglycerate + NAD(+) = 3-phosphooxypyruvate + NADH + H(+) [RHEA:12641]
Step 2 of 3: phosphoserine transaminase (EC 2.6.1.52). Genes: MEA186_14497 (G6YAC7)
  O-phospho-L-serine + 2-oxoglutarate = 3-phosphooxypyruvate + L-glutamate [RHEA:14329]
  4-(phosphooxy)-L-threonine + 2-oxoglutarate = (R)-3-hydroxy-2-oxo-4-phosphooxybutanoate + L-glutamate [RHEA:16573]
Step 3 of 3: phosphoserine phosphatase (EC 3.1.3.3). Genes: MEA186_26014 (G6YGU2)
  O-phospho-D-serine + H2O = D-serine + phosphate [RHEA:24873]
  O-phospho-L-serine + H2O = L-serine + phosphate [RHEA:21208]
